1-deoxy-D-xylulose 5-phosphate biosynthesis in Pseudoduganella namucuonensis

Class: Metabolic intermediate biosynthesis. Proteins placed by automatic annotation (unreviewed entries).

Sub-pathway: 1-deoxy-D-xylulose 5-phosphate from D-glyceraldehyde 3-phosphate and pyruvate
Step 1 of 1: 1-deoxy-D-xylulose-5-phosphate synthase (EC 2.2.1.7). Genes: dxs (SAMN05216552_1001152, A0A1I7EV97)
  D-glyceraldehyde 3-phosphate + pyruvate + H(+) = 1-deoxy-D-xylulose 5-phosphate + CO2 [RHEA:12605]
